Osmoregulated periplasmic glucan (OPG) biosynthesis in Marinicauda pacifica

Class: Glycan metabolism. Proteins placed by automatic annotation (unreviewed entries).

Other members. Genes: E5162_07080 (A0A4S2HBQ8)
